One subsystem of EMBL GEMs Marmoricola aequoreus NRRL B 24464, a genome-scale metabolic model of Marmoricola aequoreus NRRL B 24464: 73 reactions and 18 genes.
The model file names no subsystems; reactions are grouped by the subsystem or pathway that their identifiers have in BiGG, VMH, KEGG or MetaCyc, so a group may be only a fragment of its pathway.

1. 2-acyl-glycerophospho-ethanolamine acyltransferase (n-C12:0)
   2-Acyl-sn-glycero-3-phosphoethanolamine (n-C12:0) + ATP + Dodecanoate (n-C12:0) → AMP + Phosphatidylethanolamine (didodecanoyl, n-C12:0) + Diphosphate  (cytosol)
   Genes: WP_051707054.1

2. 2-acyl-glycerophospho-ethanolamine acyltransferase (n-C14:0)
   2-Acyl-sn-glycero-3-phosphoethanolamine (n-C14:0) + ATP + Tetradecanoate (n-C14:0) → AMP + Phosphatidylethanolamine (ditetradecanoyl, n-C14:0) + Diphosphate  (cytosol)
   Genes: WP_051707054.1

3. 2-acyl-glycerophospho-ethanolamine acyltransferase (n-C18:1)
   2-Acyl-sn-glycero-3-phosphoethanolamine (n-C18:1) + ATP + Octadecenoate (n-C18:1) → AMP + Phosphatidylethanolamine (dioctadec-11-enoyl, n-C18:1) + Diphosphate  (cytosol)
   Genes: WP_051707054.1

4. 2-acyl-glycerophospho-glycerol acyltransferase (n-C12:0)
   2-Acyl-sn-glycero-3-phosphoglycerol (n-C12:0) + ATP + Dodecanoate (n-C12:0) → AMP + Phosphatidylglycerol (didodecanoyl, n-C12:0) + Diphosphate  (cytosol)
   Genes: WP_051707054.1

5. 2-acyl-glycerophospho-glycerol acyltransferase (n-C14:0)
   2-Acyl-sn-glycero-3-phosphoglycerol (n-C14:0) + ATP + Tetradecanoate (n-C14:0) → AMP + Phosphatidylglycerol (ditetradecanoyl, n-C14:0) + Diphosphate  (cytosol)
   Genes: WP_051707054.1

6. 2-acyl-glycerophospho-glycerol acyltransferase (n-C18:1)
   2-Acyl-sn-glycero-3-phosphoglycerol (n-C18:1) + ATP + Octadecenoate (n-C18:1) → AMP + Phosphatidylglycerol (dioctadec-11-enoyl, n-C18:1) + Diphosphate  (cytosol)
   Genes: WP_051707054.1

7. Diacylglycerol kinase (n-C16:0), EC 2.7.1.107
   1,2-Diacyl-sn-glycerol (dihexadecanoyl, n-C16:0) + ATP → ADP + H+ + 1,2-dihexadecanoyl-sn-glycerol 3-phosphate  (cytosol)

8. CDP-diacylglycerol synthetase (n-C16:0), EC 2.7.7.41
   CTP + H+ + 1,2-dihexadecanoyl-sn-glycerol 3-phosphate → CDP-1,2-dihexadecanoylglycerol + Diphosphate  (cytosol)
   Genes: WP_030482415.1

9. Phosphatidylglycerol synthase (n-C16:0), EC 2.7.8.5
   CDP-1,2-dihexadecanoylglycerol + Glycerol 3-phosphate → CMP + H+ + Phosphatidylglycerophosphate (dihexadecanoyl, n-C16:0)  (cytosol)
   Genes: WP_030482346.1 or WP_051706608.1

10. Phosphatidylserine syntase (n-C16:0), EC 2.7.8.8
   CDP-1,2-dihexadecanoylglycerol + L-Serine → CMP + H+ + Phosphatidylserine (dihexadecanoyl, n-C16:0)  (cytosol)

11. Phosphatidylserine decarboxylase (n-C16:0), EC 4.1.1.65
   H+ + Phosphatidylserine (dihexadecanoyl, n-C16:0) → CO2 + Phosphatidylethanolamine (dihexadecanoyl, n-C16:0)  (cytosol)

12. Glycerophosphodiester phosphodiesterase (Glycerophosphocholine), EC 3.1.4.46
   Sn-Glycero-3-phosphocholine + H2O → Choline + Glycerol 3-phosphate + H+  (periplasm)
   Genes: WP_084597202.1

13. Glycerophosphodiester phosphodiesterase (Glycerophosphoethanolamine), EC 3.1.4.46
   Sn-Glycero-3-phosphoethanolamine + H2O → Ethanolamine + Glycerol 3-phosphate + H+  (periplasm)
   Genes: WP_084597202.1

14. Glycerophosphodiester phosphodiesterase (Glycerophosphoserine), EC 3.1.4.46
   Glycerophosphoserine + H2O → Glycerol 3-phosphate + H+ + L-Serine  (periplasm)
   Genes: WP_084597202.1

15. Glycerophosphodiester phosphodiesterase (Glycerophosphoglycerol), EC 3.1.4.46
   Glycerophosphoglycerol + H2O → Glycerol + Glycerol 3-phosphate + H+  (periplasm)
   Genes: WP_084597202.1

16. Cardiolipin synthase (periplasmic, n-C16:0)
   2 Phosphatidylglycerol (dihexadecanoyl, n-C16:0) ⇌ Cardiolipin (tetrahexadecanoyl, n-C16:0) + Glycerol  (periplasm)
   Genes: WP_030485004.1 or WP_084597259.1

17. Cardiolipin hydrolase (periplasm, n-C16:0)
   Cardiolipin (tetrahexadecanoyl, n-C16:0) + H2O → H+ + 1,2-dihexadecanoyl-sn-glycerol 3-phosphate + Phosphatidylglycerol (dihexadecanoyl, n-C16:0)  (periplasm)

18. Phosphatidate phosphatase (periplasmic, n-C16:0), EC 3.1.3.4
   H2O + 1,2-dihexadecanoyl-sn-glycerol 3-phosphate → 1,2-Diacyl-sn-glycerol (dihexadecanoyl, n-C16:0) + Phosphate  (periplasm)

19. Phospholipase A1 (phosphatidylglycerol, n-C16:0) (periplasm)
   H2O + Phosphatidylglycerol (dihexadecanoyl, n-C16:0) → 2-Acyl-sn-glycero-3-phosphoglycerol (n-C16:0) + H+ + Hexadecanoate (n-C16:0)  (periplasm)

20. Glycerophosphodiester phosphodiesterase (Glycerophosphoinositol), EC 3.1.4.44
   Sn-Glycero-3-phospho-1-inositol + H2O → Glycerol 3-phosphate + H+ + Myo-Inositol  (periplasm)
   Genes: WP_084597202.1

21. Lysophospholipase L2 (2-acylglycerophosphotidate, n-C14:1), EC 3.1.1.5
   2-tetradec-7-enoyl-sn-glycerol 3-phosphate + H2O → Glycerol 3-phosphate + 2 H+ + Tetradecenoate (n-C14:1)  (cytosol)

22. Glycerol-3-phosphate acyltransferase (C12:0), EC 2.3.1.15
   Dodecanoyl-ACP (n-C12:0ACP) + Glycerol 3-phosphate → 1-dodecanoyl-sn-glycerol 3-phosphate + Acyl carrier protein  (cytosol)

23. 1-tetradecanoyl-sn-glycerol 3-phosphate O-acyltransferase (n-C12:0), EC 2.3.1.51
   1-dodecanoyl-sn-glycerol 3-phosphate + Dodecanoyl-ACP (n-C12:0ACP) → Acyl carrier protein + 1,2-didodecanoyl-sn-glycerol 3-phosphate  (cytosol)
   Genes: WP_030483161.1

24. Glycerol-3-phosphate acyltransferase (C14:0), EC 2.3.1.15
   Glycerol 3-phosphate + Myristoyl-ACP (n-C14:0ACP) → 1-tetradecanoyl-sn-glycerol 3-phosphate + Acyl carrier protein  (cytosol)

25. 1-tetradecanoyl-sn-glycerol 3-phosphate O-acyltransferase (n-C14:0), EC 2.3.1.51
   1-tetradecanoyl-sn-glycerol 3-phosphate + Myristoyl-ACP (n-C14:0ACP) → Acyl carrier protein + 1,2-ditetradecanoyl-sn-glycerol 3-phosphate  (cytosol)
   Genes: WP_030483161.1

26. Glycerol-3-phosphate acyltransferase (C14:1), EC 2.3.1.15
   Glycerol 3-phosphate + Cis-tetradec-7-enoyl-[acyl-carrier protein] (n-C14:1) → 1-tetradec-7-enoyl-sn-glycerol 3-phosphate + Acyl carrier protein  (cytosol)

27. 1-tetradec-7-enoyl-sn-glycerol 3-phosphate O-acyltransferase (n-C14:1), EC 2.3.1.51
   1-tetradec-7-enoyl-sn-glycerol 3-phosphate + Cis-tetradec-7-enoyl-[acyl-carrier protein] (n-C14:1) → Acyl carrier protein + 1,2-ditetradec-7-enoyl-sn-glycerol 3-phosphate  (cytosol)
   Genes: WP_030483161.1

28. Glycerol-3-phosphate acyltransferase (C16:0), EC 2.3.1.15
   Glycerol 3-phosphate + Palmitoyl-ACP (n-C16:0ACP) → 1-hexadecanoyl-sn-glycerol 3-phosphate + Acyl carrier protein  (cytosol)

29. 1-hexadecanoyl-sn-glycerol 3-phosphate O-acyltransferase (n-C16:0), EC 2.3.1.51
   1-hexadecanoyl-sn-glycerol 3-phosphate + Palmitoyl-ACP (n-C16:0ACP) → Acyl carrier protein + 1,2-dihexadecanoyl-sn-glycerol 3-phosphate  (cytosol)
   Genes: WP_030483161.1 or WP_030484068.1 or WP_036194219.1

30. Glycerol-3-phosphate acyltransferase (C16:1), EC 2.3.1.15
   Glycerol 3-phosphate + Cis-hexadec-9-enoyl-[acyl-carrier protein] (n-C16:1) → 1-hexadec-9-enoyl-sn-glycerol 3-phosphate + Acyl carrier protein  (cytosol)

31. 1-hexadec-7-enoyl-sn-glycerol 3-phosphate O-acyltransferase (n-C16:1), EC 2.3.1.51
   1-hexadec-9-enoyl-sn-glycerol 3-phosphate + Cis-hexadec-9-enoyl-[acyl-carrier protein] (n-C16:1) → Acyl carrier protein + 1,2-dihexadec-9-enoyl-sn-glycerol 3-phosphate  (cytosol)
   Genes: WP_030483161.1 or WP_036194219.1

32. Glycerol-3-phosphate acyltransferase (C18:0), EC 2.3.1.15
   Glycerol 3-phosphate + Octadecanoyl-ACP (n-C18:0ACP) → 1-octadecanoyl-sn-glycerol 3-phosphate + Acyl carrier protein  (cytosol)

33. 1-octadecanoyl-sn-glycerol 3-phosphate O-acyltransferase (n-C18:0), EC 2.3.1.51
   1-octadecanoyl-sn-glycerol 3-phosphate + Octadecanoyl-ACP (n-C18:0ACP) → Acyl carrier protein + 1,2-dioctadecanoyl-sn-glycerol 3-phosphate  (cytosol)
   Genes: WP_030483161.1 or WP_036194219.1

34. CDP-diacylglycerol synthetase (n-C18:0), EC 2.7.7.41
   CTP + H+ + 1,2-dioctadecanoyl-sn-glycerol 3-phosphate → CDP-1,2-dioctadecanoylglycerol + Diphosphate  (cytosol)

35. Phosphatidylserine syntase (n-C18:0), EC 2.7.8.8
   CDP-1,2-dioctadecanoylglycerol + L-Serine → CMP + H+ + Phosphatidylserine (dioctadecanoyl, n-C18:0)  (cytosol)

36. Phosphatidylserine decarboxylase (n-C18:0), EC 4.1.1.65
   H+ + Phosphatidylserine (dioctadecanoyl, n-C18:0) → CO2 + Phosphatidylethanolamine (dioctadecanoyl, n-C18:0)  (cytosol)

37. Glycerol-3-phosphate acyltransferase (C18:1), EC 2.3.1.15
   Glycerol 3-phosphate + Cis-octadec-11-enoyl-[acyl-carrier protein] (n-C18:1) → 1-octadec-11-enoyl-sn-glycerol 3-phosphate + Acyl carrier protein  (cytosol)

38. 1-octadec-7-enoyl-sn-glycerol 3-phosphate O-acyltransferase (n-C18:1), EC 2.3.1.51
   1-octadec-11-enoyl-sn-glycerol 3-phosphate + Cis-octadec-11-enoyl-[acyl-carrier protein] (n-C18:1) → Acyl carrier protein + 1,2-dioctadec-11-enoyl-sn-glycerol 3-phosphate  (cytosol)
   Genes: WP_030483161.1 or WP_036194219.1

39. Glycerol-3-phosphate dehydrogenase (NAD), EC 1.1.1.94
   Glycerol 3-phosphate + NAD+ ⇌ Dihydroxyacetone phosphate + H+ + NADH  (cytosol)
   Genes: WP_030482463.1 or WP_030484547.1 or WP_030484838.1 or WP_084596865.1

40. 2-acyl-glycerophospho-ethanolamine acyltransferase (n-C14:1)
   2-Acyl-sn-glycero-3-phosphoethanolamine (n-C14:1) + ATP + Tetradecenoate (n-C14:1) → AMP + Phosphatidylethanolamine (ditetradec-7-enoyl, n-C14:1) + Diphosphate  (cytosol)
   Genes: WP_051707054.1

41. 2-acyl-glycerophospho-glycerol acyltransferase (n-C14:1)
   2-Acyl-sn-glycero-3-phosphoglycerol (n-C14:1) + ATP + Tetradecenoate (n-C14:1) → AMP + Phosphatidylglycerol (ditetradec-7-enoyl, n-C14:1) + Diphosphate  (cytosol)
   Genes: WP_051707054.1

42. Lysophospholipase L2 (2-acylglycerophosphotidate, n-C16:1)
   2-hexadec-9-enoyl-sn-glycerol 3-phosphate + H2O → Glycerol 3-phosphate + 2 H+ + Hexadecenoate (n-C16:1)  (cytosol)

43. 2-acyl-glycerophospho-ethanolamine acyltransferase (n-C16:1)
   2-Acyl-sn-glycero-3-phosphoethanolamine (n-C16:1) + ATP + Hexadecenoate (n-C16:1) → AMP + Phosphatidylethanolamine (dihexadec-9enoyl, n-C16:1) + Diphosphate  (cytosol)
   Genes: WP_051707054.1

44. 2-acyl-glycerophospho-glycerol acyltransferase (n-C16:1)
   2-Acyl-sn-glycero-3-phosphoglycerol (n-C16:1) + ATP + Hexadecenoate (n-C16:1) → AMP + Phosphatidylglycerol (dihexadec-9-enoyl, n-C16:1) + Diphosphate  (cytosol)
   Genes: WP_051707054.1

45. Lysophospholipase L2 (2-acylglycerophosphoethanolamine, n-C16:0), EC 3.1.1.5
   2-Acyl-sn-glycero-3-phosphoethanolamine (n-C16:0) + H2O → Sn-Glycero-3-phosphoethanolamine + H+ + Hexadecanoate (n-C16:0)  (cytosol)
   Genes: WP_051706181.1

46. Glycerophosphodiester phosphodiesterase (Glycerophosphoethanolamine), EC 3.1.4.46
   Sn-Glycero-3-phosphoethanolamine + H2O → Ethanolamine + Glycerol 3-phosphate + H+  (cytosol)
   Genes: WP_030483469.1 or WP_051707080.1 or WP_084596942.1 or WP_084597202.1

47. 2-acyl-glycerophospho-ethanolamine acyltransferase (n-C16:0), EC 2.3.1.40
   2-Acyl-sn-glycero-3-phosphoethanolamine (n-C16:0) + ATP + Hexadecanoate (n-C16:0) → AMP + Phosphatidylethanolamine (dihexadecanoyl, n-C16:0) + Diphosphate  (cytosol)
   Genes: WP_051707054.1

48. 2-acyl-glycerophospho-glycerol acyltransferase (n-C16:0)
   2-Acyl-sn-glycero-3-phosphoglycerol (n-C16:0) + ATP + Hexadecanoate (n-C16:0) → AMP + Phosphatidylglycerol (dihexadecanoyl, n-C16:0) + Diphosphate  (cytosol)
   Genes: WP_051707054.1

49. Lysophospholipase L2 (2-acylglycerophosphoethanolamine, n-C18:0), EC 3.1.1.5
   2-Acyl-sn-glycero-3-phosphoethanolamine (n-C18:0) + H2O → Sn-Glycero-3-phosphoethanolamine + H+ + Octadecanoate (n-C18:0)  (cytosol)
   Genes: WP_051706181.1

50. 2-acyl-glycerophospho-ethanolamine acyltransferase (n-C18:0), EC 2.3.1.40
   2-Acyl-sn-glycero-3-phosphoethanolamine (n-C18:0) + ATP + Octadecanoate (n-C18:0) → AMP + Phosphatidylethanolamine (dioctadecanoyl, n-C18:0) + Diphosphate  (cytosol)
   Genes: WP_051707054.1

51. 2-acyl-glycerophospho-glycerol acyltransferase (n-C18:0)
   2-Acyl-sn-glycero-3-phosphoglycerol (n-C18:0) + ATP + Octadecanoate (n-C18:0) → AMP + Phosphatidylglycerol (dioctadecanoyl, n-C18:0) + Diphosphate  (cytosol)
   Genes: WP_051707054.1

52. Phosphatidylglycerol phosphate phosphatase (periplasm, n-C16:0), EC 3.1.3.27
   H2O + Phosphatidylglycerophosphate (dihexadecanoyl, n-C16:0) → Phosphatidylglycerol (dihexadecanoyl, n-C16:0) + Phosphate  (periplasm)

53. Phospholipase A1 (phosphatidate, n-C14:1) (periplasm), EC 3.1.1.32
   H2O + 1,2-ditetradec-7-enoyl-sn-glycerol 3-phosphate → 2-tetradec-7-enoyl-sn-glycerol 3-phosphate + Tetradecenoate (n-C14:1)  (periplasm)

54. Phospholipase A1 (phosphatidate, n-C16:1) (periplasm)
   H2O + 1,2-dihexadec-9-enoyl-sn-glycerol 3-phosphate → 2-hexadec-9-enoyl-sn-glycerol 3-phosphate + Hexadecenoate (n-C16:1)  (periplasm)

55. Phospholipase A1 (phosphatidylethanolamine, n-C12:0) (periplasm)
   H2O + Phosphatidylethanolamine (didodecanoyl, n-C12:0) → 2-Acyl-sn-glycero-3-phosphoethanolamine (n-C12:0) + Dodecanoate (n-C12:0) + H+  (periplasm)

56. Phospholipase A1 (phosphatidylethanolamine, n-C14:0) (periplasm)
   H2O + Phosphatidylethanolamine (ditetradecanoyl, n-C14:0) → 2-Acyl-sn-glycero-3-phosphoethanolamine (n-C14:0) + H+ + Tetradecanoate (n-C14:0)  (periplasm)

57. Phospholipase A1 (phosphatidylethanolamine, n-C14:1) (periplasm)
   H2O + Phosphatidylethanolamine (ditetradec-7-enoyl, n-C14:1) → 2-Acyl-sn-glycero-3-phosphoethanolamine (n-C14:1) + H+ + Tetradecenoate (n-C14:1)  (periplasm)

58. Phospholipase A1 (phosphatidylethanolamine, n-C16:0) (periplasm), EC 3.1.1.32
   H2O + Phosphatidylethanolamine (dihexadecanoyl, n-C16:0) → 2-Acyl-sn-glycero-3-phosphoethanolamine (n-C16:0) + H+ + Hexadecanoate (n-C16:0)  (periplasm)

59. Phospholipase A1 (phosphatidylethanolamine, n-C16:1) (periplasm)
   H2O + Phosphatidylethanolamine (dihexadec-9enoyl, n-C16:1) → 2-Acyl-sn-glycero-3-phosphoethanolamine (n-C16:1) + H+ + Hexadecenoate (n-C16:1)  (periplasm)

60. Phospholipase A1 (phosphatidylethanolamine, n-C18:0) (periplasm), EC 3.1.1.32
   H2O + Phosphatidylethanolamine (dioctadecanoyl, n-C18:0) → 2-Acyl-sn-glycero-3-phosphoethanolamine (n-C18:0) + H+ + Octadecanoate (n-C18:0)  (periplasm)

61. Phospholipase A1 (phosphatidylethanolamine, n-C18:1) (periplasm)
   H2O + Phosphatidylethanolamine (dioctadec-11-enoyl, n-C18:1) → 2-Acyl-sn-glycero-3-phosphoethanolamine (n-C18:1) + H+ + Octadecenoate (n-C18:1)  (periplasm)

62. Phospholipase A1 (phosphatidylglycerol, n-C12:0) (periplasm)
   H2O + Phosphatidylglycerol (didodecanoyl, n-C12:0) → 2-Acyl-sn-glycero-3-phosphoglycerol (n-C12:0) + Dodecanoate (n-C12:0) + H+  (periplasm)

63. Phospholipase A1 (phosphatidylglycerol, n-C14:0) (periplasm)
   H2O + Phosphatidylglycerol (ditetradecanoyl, n-C14:0) → 2-Acyl-sn-glycero-3-phosphoglycerol (n-C14:0) + H+ + Tetradecanoate (n-C14:0)  (periplasm)

64. Phospholipase A1 (phosphatidylglycerol, n-C14:1) (periplasm)
   H2O + Phosphatidylglycerol (ditetradec-7-enoyl, n-C14:1) → 2-Acyl-sn-glycero-3-phosphoglycerol (n-C14:1) + H+ + Tetradecenoate (n-C14:1)  (periplasm)

65. Phospholipase A1 (phosphatidylglycerol, n-C16:1) (periplasm)
   H2O + Phosphatidylglycerol (dihexadec-9-enoyl, n-C16:1) → 2-Acyl-sn-glycero-3-phosphoglycerol (n-C16:1) + H+ + Hexadecenoate (n-C16:1)  (periplasm)

66. Phospholipase A1 (phosphatidylglycerol, n-C18:0) (periplasm)
   H2O + Phosphatidylglycerol (dioctadecanoyl, n-C18:0) → 2-Acyl-sn-glycero-3-phosphoglycerol (n-C18:0) + H+ + Octadecanoate (n-C18:0)  (periplasm)

67. Phospholipase A1 (phosphatidylglycerol, n-C18:1) (periplasm)
   H2O + Phosphatidylglycerol (dioctadec-11-enoyl, n-C18:1) → 2-Acyl-sn-glycero-3-phosphoglycerol (n-C18:1) + H+ + Octadecenoate (n-C18:1)  (periplasm)

68. Phospholipase A2 (phosphatidate, n-C12:0) (periplasm), EC 3.1.1.4
   H2O + 1,2-didodecanoyl-sn-glycerol 3-phosphate → 1-dodecanoyl-sn-glycerol 3-phosphate + Dodecanoate (n-C12:0) + H+  (periplasm)

69. Lysophospholipase L1 (2-acylglycerophosphotidate, n-C12:0) (periplasm), EC 3.1.1.5
   1-dodecanoyl-sn-glycerol 3-phosphate + H2O → Dodecanoate (n-C12:0) + Glycerol 3-phosphate + H+  (periplasm)

70. Phospholipase A2 (phosphatidate, n-C14:0) (periplasm), EC 3.1.1.4
   H2O + 1,2-ditetradecanoyl-sn-glycerol 3-phosphate → 1-tetradecanoyl-sn-glycerol 3-phosphate + H+ + Tetradecanoate (n-C14:0)  (periplasm)

71. Lysophospholipase L1 (2-acylglycerophosphotidate, n-C14:0) (periplasm), EC 3.1.1.5
   1-tetradecanoyl-sn-glycerol 3-phosphate + H2O → Glycerol 3-phosphate + H+ + Tetradecanoate (n-C14:0)  (periplasm)

72. Phospholipase A2 (phosphatidate, n-C18:1) (periplasm)
   H2O + 1,2-dioctadec-11-enoyl-sn-glycerol 3-phosphate → 1-octadec-11-enoyl-sn-glycerol 3-phosphate + H+ + Octadecenoate (n-C18:1)  (periplasm)

73. Lysophospholipase L1 (2-acylglycerophosphotidate, n-C18:1) (periplasm)
   1-octadec-11-enoyl-sn-glycerol 3-phosphate + H2O → Glycerol 3-phosphate + H+ + Octadecenoate (n-C18:1)  (periplasm)

Subsystem: Glycerophospholipid metabolism